UMP biosynthesis via de novo pathway in Capnocytophaga granulosa

Class: Pyrimidine metabolism. Proteins placed by automatic annotation (unreviewed entries).

Sub-pathway: (S)-dihydroorotate from bicarbonate
Step 1 of 3: carbamoyl-phosphate synthase (glutamine-hydrolyzing) (EC 6.3.5.5); glutaminase (EC 3.5.1.2). Genes: carA (SAMN05444420_10260, A0A1H2T221)
  hydrogencarbonate + L-glutamine + 2 ATP + H2O = carbamoyl phosphate + L-glutamate + 2 ADP + phosphate + 2 H(+) [RHEA:18633]
  L-glutamine + H2O = L-glutamate + NH4(+) [RHEA:15889]
Step 2 of 3: aspartate carbamoyltransferase (EC 2.1.3.2). Genes: pyrB (SAMN05444420_10652, A0A1H2XZF3)
  carbamoyl phosphate + L-aspartate = N-carbamoyl-L-aspartate + phosphate + H(+) [RHEA:20013]

Sub-pathway: orotate from (S)-dihydroorotate (quinone route)
Step 1 of 1: dihydroorotate dehydrogenase (quinone) (EC 1.3.5.2). Genes: pyrD (SAMN05444420_101392, A0A1H2RBX7)
  (S)-dihydroorotate + a quinone = orotate + a quinol [RHEA:30187]

Sub-pathway: UMP from orotate
Step 1 of 2: orotate phosphoribosyltransferase (EC 2.4.2.10). Genes: pyrE (SAMN05444420_101536, A0A1H2RQN9)
  orotidine 5'-phosphate + diphosphate = orotate + 5-phospho-alpha-D-ribose 1-diphosphate [RHEA:10380]
Step 2 of 2: orotidine-5'-phosphate decarboxylase (EC 4.1.1.23). Genes: pyrF (SAMN05444420_10858, A0A1H2YZ11)
  orotidine 5'-phosphate + H(+) = UMP + CO2 [RHEA:11596]
